# Pbr034455.1 targets

Organism: Pyrus bretschneideri
Source: PlantRegMap
Method: promoter motif matches that lie in conserved elements or pass the FunTFBS conservation filter

Targets with a functional binding site (FunTFBS) (20):
Pbr001317.1, Pbr001867.1, Pbr004165.1, Pbr004703.1, Pbr004993.1, Pbr007970.1, Pbr008538.1, Pbr012358.1, Pbr014591.1, Pbr015162.2, Pbr018834.1, Pbr019529.1, Pbr021059.1, Pbr021315.1, Pbr025271.1, Pbr028380.2, Pbr029594.2, Pbr031691.1, Pbr039067.1, Pbr042723.1

Targets with a motif in a conserved element (117):
Pbr000282.1, Pbr000286.1, Pbr000328.1, Pbr000492.1, Pbr002282.1, Pbr002869.1, Pbr003454.1, Pbr003541.2, Pbr004083.1, Pbr004380.1, Pbr004809.1, Pbr005171.1, Pbr005692.1, Pbr005697.1, Pbr005914.1, Pbr006129.1, Pbr006945.1, Pbr007779.1, Pbr007881.1, Pbr008401.2, Pbr009061.1, Pbr009089.1, Pbr009300.1, Pbr009303.1, Pbr009491.1,
Pbr009495.1, Pbr009644.1, Pbr009853.1, Pbr009957.1, Pbr010582.1, Pbr011336.1, Pbr011420.1, Pbr011524.1, Pbr011974.1, Pbr012209.1, Pbr012657.1, Pbr013089.1, Pbr013097.1, Pbr013213.1, Pbr013251.1, Pbr013532.1, Pbr014470.1, Pbr015045.1, Pbr015143.1, Pbr015295.1, Pbr015399.1, Pbr015918.1, Pbr016414.1, Pbr016460.1, Pbr017132.1,
Pbr017220.1, Pbr017323.1, Pbr017341.1, Pbr017474.1, Pbr017665.1, Pbr017670.1, Pbr017813.1, Pbr018322.1, Pbr019345.1, Pbr019931.1, Pbr020238.1, Pbr020298.1, Pbr020901.1, Pbr020918.1, Pbr021256.1, Pbr022332.1, Pbr022575.1, Pbr023348.1, Pbr023522.1, Pbr023595.1, Pbr024443.1, Pbr024493.1, Pbr024734.1, Pbr025366.1, Pbr025470.1,
Pbr025484.1, Pbr025526.1, Pbr026722.1, Pbr026810.1, Pbr027110.1, Pbr027611.1, Pbr027966.1, Pbr027985.1, Pbr028074.1, Pbr028319.1, Pbr029084.1, Pbr030045.1, Pbr030819.1, Pbr031376.1, Pbr031880.1, Pbr031946.1, Pbr032245.1, Pbr033021.1, Pbr033071.1, Pbr033804.1, Pbr034273.1, Pbr034530.1, Pbr035493.1, Pbr035765.1, Pbr035962.1,
Pbr036295.1, Pbr036392.1, Pbr036578.1, Pbr037052.1, Pbr037206.1, Pbr037429.2, Pbr037652.1, Pbr038249.1, Pbr038485.1, Pbr038486.1, Pbr039548.1, Pbr039646.1, Pbr039770.1, Pbr041412.1, Pbr041564.1, Pbr042787.1, Pbr042811.1
